Fatty acid biosynthesis in Halopolyspora algeriensis

Class: Lipid metabolism. Proteins placed by automatic annotation (unreviewed entries).

Member: beta-ketoacyl-[acyl-carrier-protein] synthase III (EC 2.3.1.180). Genes: fabH (DFQ14_11088, A0A368VHC9)
  malonyl-[ACP] + acetyl-CoA + H(+) = 3-oxobutanoyl-[ACP] + CO2 + CoA [RHEA:12080]
Member: beta-ketoacyl-[acyl-carrier-protein] synthase I (EC 2.3.1.41); beta-ketoacyl-[acyl-carrier-protein] synthase II (EC 2.3.1.179). Genes: DFQ14_11090 (A0A368VNS6)
  a fatty acyl-[ACP] + malonyl-[ACP] + H(+) = a 3-oxoacyl-[ACP] + holo-[ACP] + CO2 [RHEA:22836]
  (9Z)-hexadecenoyl-[ACP] + malonyl-[ACP] + H(+) = 3-oxo-(11Z)-octadecenoyl-[ACP] + holo-[ACP] + CO2 [RHEA:55040]
Other members. Genes: acpP (DFQ14_11089, A0A368VJS2)
